Organism: Komagataeibacter melaceti. Proteins placed by automatic annotation (unreviewed entries).

Sub-pathway: (S)-dihydroorotate from bicarbonate
Step 1 of 3: carbamoyl-phosphate synthase (glutamine-hydrolyzing) (EC 6.3.5.5); glutaminase (EC 3.5.1.2). Genes: carA (DY926_07260, A0A371Z120)
  hydrogencarbonate + L-glutamine + 2 ATP + H2O = carbamoyl phosphate + L-glutamate + 2 ADP + phosphate + 2 H(+) [RHEA:18633]
  L-glutamine + H2O = L-glutamate + NH4(+) [RHEA:15889]
Step 1 of 3: carbamoyl-phosphate synthase (glutamine-hydrolyzing) (EC 6.3.5.5); carbamoyl-phosphate synthase (ammonia) (EC 6.3.4.16). Genes: carB (DY926_07265, A0A371Z153)
  hydrogencarbonate + L-glutamine + 2 ATP + H2O = carbamoyl phosphate + L-glutamate + 2 ADP + phosphate + 2 H(+) [RHEA:18633]
  hydrogencarbonate + NH4(+) + 2 ATP = carbamoyl phosphate + 2 ADP + phosphate + 2 H(+) [RHEA:18029]
Step 2 of 3: aspartate carbamoyltransferase (EC 2.1.3.2). Genes: pyrB (DY926_13815, A0A371YXK4)
  carbamoyl phosphate + L-aspartate = N-carbamoyl-L-aspartate + phosphate + H(+) [RHEA:20013]

Sub-pathway: orotate from (S)-dihydroorotate (quinone route)
Step 1 of 1: dihydroorotate dehydrogenase (quinone) (EC 1.3.5.2). Genes: DY926_04310 (A0A371Z2U1)
  (S)-dihydroorotate + a quinone = orotate + a quinol [RHEA:30187]

Sub-pathway: UMP from orotate
Step 1 of 2: orotate phosphoribosyltransferase (EC 2.4.2.10). Genes: pyrE (DY926_06250, A0A371Z1T5)
  orotidine 5'-phosphate + diphosphate = orotate + 5-phospho-alpha-D-ribose 1-diphosphate [RHEA:10380]
Step 2 of 2: orotidine-5'-phosphate decarboxylase (EC 4.1.1.23). Genes: pyrF (DY926_14565, A0A371YX02)
  orotidine 5'-phosphate + H(+) = UMP + CO2 [RHEA:11596]

Pathway: UMP biosynthesis via de novo pathway (pyrimidine metabolism) in Komagataeibacter melaceti.
